Pathway: Propanoate metabolism - Paenibacillus polymyxa CR1
KEGG pathway ppol00640
Organism: Paenibacillus polymyxa CR1 (Prokaryotes > Bacteria > Bacilli > Paenibacillus)
Projected from a reference pathway through KEGG orthologs, so not all of it need apply to this organism.
Class: Metabolism > Carbohydrate metabolism

## Reactions
* Oxaloacetate + Propanoyl-CoA <=> 2-Methylcitrate. 2-Methylcitrate + CoA <=> Propanoyl-CoA + Oxaloacetate + H2O (R00931, EC 2.3.3.5). Catalysed by 2-methylcitrate synthase: X809_08635.
* (Z)-But-2-ene-1,2,3-tricarboxylate <=> (2S,3R)-3-Hydroxybutane-1,2,3-tricarboxylate. (2S,3R)-3-Hydroxybutane-1,2,3-tricarboxylate <=> (Z)-But-2-ene-1,2,3-tricarboxylate + H2O (R04425, EC 4.2.1.99). Catalysed by aconitate hydratase A / 2-methylisocitrate dehydratase: X809_03535.
* Propanoyl-CoA <=> Propionyladenylate. Propionyladenylate + CoA <=> AMP + Propanoyl-CoA (R00926, EC 6.2.1.1). Catalysed by acetyl-CoA synthetase: X809_12325, X809_31990.
* Propionyladenylate <=> Propanoate. ATP + Propanoate <=> Diphosphate + Propionyladenylate (R01354, EC 6.2.1.1). Catalysed by acetyl-CoA synthetase: X809_12325, X809_31990.
* Propanoyl-CoA => 2-Oxobutanoate. 2 Oxidized ferredoxin + 2-Oxobutanoate + CoA <=> 2 Reduced ferredoxin + Propanoyl-CoA + CO2 + 2 H+ (R01199, EC 1.2.7.1). Catalysed by pyruvate ferredoxin oxidoreductase alpha subunit: X809_31260; pyruvate ferredoxin oxidoreductase gamma subunit: X809_31265.
* Propanoyl phosphate <=> Propanoyl-CoA. Propanoyl-CoA + Orthophosphate <=> Propanoyl phosphate + CoA (R00921, EC 2.3.1.8). Catalysed by putative phosphotransacetylase: X809_10620.
* 2-Oxobutanoate <=> Propanoyl-CoA. 2-Oxobutanoate + CoA <=> Propanoyl-CoA + Formate (R06987, EC 2.3.1.54). Catalysed by formate C-acetyltransferase: X809_31625.
* Thiamin diphosphate + 2-Oxobutanoate => 2-(alpha-Hydroxypropyl)thiamine diphosphate. 2-Oxobutanoate + Thiamin diphosphate <=> 2-(alpha-Hydroxypropyl)thiamine diphosphate + CO2 (R10996, EC 1.2.4.4). Catalysed by 2-oxoisovalerate dehydrogenase E1 component subunit alpha: X809_31380; 2-oxoisovalerate dehydrogenase E1 component subunit beta: X809_31375.
* 2-(alpha-Hydroxypropyl)thiamine diphosphate + Enzyme N6-(lipoyl)lysine <=> Enzyme N6-(S-propyldihydrolipoyl)lysine + Thiamin diphosphate (R10997, EC 1.2.4.4). Catalysed by 2-oxoisovalerate dehydrogenase E1 component subunit alpha: X809_31380; 2-oxoisovalerate dehydrogenase E1 component subunit beta: X809_31375.
* Enzyme N6-(S-propyldihydrolipoyl)lysine => Enzyme N6-(dihydrolipoyl)lysine + Propanoyl-CoA. Propanoyl-CoA + Enzyme N6-(dihydrolipoyl)lysine <=> CoA + Enzyme N6-(S-propyldihydrolipoyl)lysine (R10998, EC 2.3.1.168). Catalysed by 2-oxoisovalerate dehydrogenase E2 component (dihydrolipoyl transacylase): X809_31370.
* Enzyme N6-(dihydrolipoyl)lysine => Enzyme N6-(lipoyl)lysine. Enzyme N6-(dihydrolipoyl)lysine + NAD+ <=> Enzyme N6-(lipoyl)lysine + NADH + H+ (R07618, EC 1.8.1.4). Catalysed by dihydrolipoyl dehydrogenase: X809_08755, X809_29940, X809_31385.
* Propanoate <=> Propanoyl-CoA. Acetyl-CoA + Propanoate <=> Acetate + Propanoyl-CoA (R00928, EC 2.8.3.1). Catalysed by propionate CoA-transferase: X809_29590.
* Propanoate <=> Propanoyl phosphate. ATP + Propanoate <=> ADP + Propanoyl phosphate (R01353, EC 2.7.2.1). Catalysed by acetate kinase: X809_15570.
* Propenoyl-CoA => Propanoyl-CoA. Propanoyl-CoA + NADP+ <=> Propenoyl-CoA + NADPH + H+ (R00919, EC 1.3.1.-). Catalysed by acrylyl-CoA reductase (NADPH): X809_40665.
* Acetyl-CoA => Malonyl-CoA. ATP + Acetyl-CoA + HCO3- <=> ADP + Orthophosphate + Malonyl-CoA (R00742, EC 6.4.1.2). Catalysed by acetyl-CoA carboxylase, biotin carboxylase subunit: X809_31500; acetyl-CoA carboxylase carboxyl transferase subunit alpha: X809_08580; acetyl-CoA carboxylase carboxyl transferase subunit beta: X809_08575; acetyl-CoA carboxylase biotin carboxyl carrier protein: X809_31505.
* Succinate <=> Succinyl-CoA. ATP + Succinate + CoA <=> ADP + Orthophosphate + Succinyl-CoA (R00405, EC 6.2.1.5). Catalysed by succinyl-CoA synthetase alpha subunit: X809_10145; succinyl-CoA synthetase beta subunit: sucC (X809_10140).
* 2-Hydroxybutanoic acid <=> 2-Oxobutanoate. 2-Hydroxybutanoic acid + NAD+ <=> 2-Oxobutanoate + NADH + H+ (R01000, EC 1.1.1.27). Catalysed by L-lactate dehydrogenase: ldh (X809_02055), X809_29550.
* Glycerone phosphate => Methylglyoxal. Glycerone phosphate <=> Methylglyoxal + Orthophosphate (R01016, EC 4.2.3.3). Catalysed by methylglyoxal synthase: X809_30880.
* Hydroxyacetone => Propane-1,2-diol. Propane-1,2-diol + NAD+ <=> Hydroxyacetone + NADH + H+ (R10717, EC 1.1.1.6). Catalysed by glycerol dehydrogenase: X809_29500, X809_32435, gldA (X809_34735).
* (S)-Lactaldehyde <=> Methylglyoxal. (S)-Lactaldehyde + NADP+ <=> Methylglyoxal + NADPH + H+ (R02260, EC 1.1.1.283). Catalysed by methylglyoxal/glyoxal reductase: X809_01195, X809_03880.
* (S)-Lactaldehyde <=> Methylglyoxal. (S)-Lactaldehyde + NAD+ <=> Methylglyoxal + NADH + H+ (R10715, EC 1.1.1.6). Catalysed by glycerol dehydrogenase: X809_29500, X809_32435, gldA.
* (S)-Lactate <=> Lactoyl-CoA. Lactoyl-CoA + Propanoate <=> (S)-Lactate + Propanoyl-CoA (R01449, EC 2.8.3.1). Catalysed by propionate CoA-transferase: X809_29590.
